# Monobactam biosynthesis - Thalassiosira pseudonana
KEGG pathway tps00261
Organism: Thalassiosira pseudonana (Eukaryotes > Protists > Stramenopiles > Diatoms)
Derived from the reference map by orthology, which does not show that the pathway is active here.
Class: Metabolism > Biosynthesis of other secondary metabolites

[Reactions]
L-Aspartate => 4-Phospho-L-aspartate. ATP + L-Aspartate <=> ADP + 4-Phospho-L-aspartate (R00480, EC 2.7.2.4). Catalysed by aspartate kinase: THAPSDRAFT_269371; bifunctional aspartokinase / homoserine dehydrogenase 1: THAPS_29008.
Sulfate => Adenylyl sulfate. ATP + Sulfate <=> Diphosphate + Adenylyl sulfate (R00529, EC 2.7.7.4). Catalysed by sulfate adenylyltransferase: THAPSDRAFT_1326; 3'-phosphoadenosine 5'-phosphosulfate synthase: THAPSDRAFT_269714.
(2S,4S)-4-Hydroxy-2,3,4,5-tetrahydrodipicolinate => 2,3,4,5-Tetrahydrodipicolinate. 2,3,4,5-Tetrahydrodipicolinate + NAD+ + H2O <=> (2S,4S)-4-Hydroxy-2,3,4,5-tetrahydrodipicolinate + NADH + H+ (R04198, EC 1.17.1.8). Catalysed by 4-hydroxy-tetrahydrodipicolinate reductase: THAPSDRAFT_28544.
(2S,4S)-4-Hydroxy-2,3,4,5-tetrahydrodipicolinate => 2,3,4,5-Tetrahydrodipicolinate. 2,3,4,5-Tetrahydrodipicolinate + NADP+ + H2O <=> (2S,4S)-4-Hydroxy-2,3,4,5-tetrahydrodipicolinate + NADPH + H+ (R04199, EC 1.17.1.8). Catalysed by 4-hydroxy-tetrahydrodipicolinate reductase: THAPSDRAFT_28544.
